EMBL GEMs Loktanella litorea DSM 29433: Fatty Acid Degradation
Organism: Loktanella litorea DSM 29433
3 reactions and 4 genes.
The model file names no subsystems; reactions are grouped by the subsystem or pathway that their identifiers have in BiGG, VMH, KEGG or MetaCyc, so a group may be only a fragment of its pathway.

1. Acyl-CoA dehydrogenase (butanoyl-CoA), EC 1.3.99.2
   Crotonoyl-CoA + H+ + NADH => Butanoyl-CoA + NAD+  (cytosol)
   Genes: WP_090205861.1 or WP_090209899.1

2. Acyl-CoA dehydrogenase (hexanoyl-CoA), EC 1.3.1.44
   H+ + Trans-Hex-2-enoyl-CoA + NADH => Hexanoyl-CoA (n-C6:0CoA) + NAD+  (cytosol)
   Genes: WP_090205861.1 or WP_090209899.1

3. Fatty acid  CoA ligase  tetradecanoate
   ATP + CoA + Tetradecanoate (n-C14:0) => AMP + Diphosphate + Tetradecanoyl-CoA (n-C14:0CoA)  (cytosol)
   Genes: WP_090206726.1 or WP_090210419.1